One subsystem of AGORA2 Treponema vincentii F0403, a genome-scale metabolic model of Treponema vincentii F0403, version 2.01: 114 reactions and 10 genes.

- (R)-3-hydroxybutanoyl-CoA(4-) <=> crotonoyl-CoA(4-) + H2O in the cytosol. 3-hydroxyacyl-CoA ((R)-3-hydroxybutanoyl-CoA) (EC 4.2.1.55), encoded by HMPREF1222_RS11205. MetaNetX MNXR154.
- ATP + CoA + tetradecanoate (n-C14:0) => AMP + Diphosphate + Tetradecanoyl-CoA (n-C14:0CoA) in the cytosol. Fatty-Acid- Coenzyme A Ligase (Tetradecanoate) (EC 6.2.1.3), encoded by HMPREF1222_RS08450 or HMPREF1222_RS00340 or HMPREF1222_RS03925 or HMPREF1222_RS04290.
- ATP + CoA + Hexadecanoate (n-C16:0) => AMP + Palmitoyl-CoA (n-C16:0CoA) + Diphosphate in the cytosol. C160 Fatty Acid Activation (EC 6.2.1.3), encoded by HMPREF1222_RS08450 or HMPREF1222_RS03925 or HMPREF1222_RS00340 or HMPREF1222_RS04290.
- ATP + CoA + Hexadecenoate (n-C16:1) <=> AMP + Hexadecenoyl-CoA (n-C16:1CoA) + Diphosphate in the cytosol. Fatty-Acid- Coenzyme A Ligase (Hexadecenoate), encoded by HMPREF1222_RS08450 or HMPREF1222_RS04290 or HMPREF1222_RS00340 or HMPREF1222_RS03925. MetaNetX MNXR99156.
- ATP + CoA + octadecanoate (n-C18:0) => AMP + Diphosphate + Stearoyl-CoA (n-C18:0CoA) in the cytosol. C180 Fatty Acid Activation (EC 6.2.1.3), encoded by HMPREF1222_RS08450 or HMPREF1222_RS03925 or HMPREF1222_RS00340 or HMPREF1222_RS04290.
- ATP + CoA + octadecenoate (n-C18:1) => AMP + Octadecenoyl-CoA (n-C18:1CoA) + Diphosphate in the cytosol. C181 Fatty Acid Activation (EC 6.2.1.3), encoded by HMPREF1222_RS04290 or HMPREF1222_RS03925 or HMPREF1222_RS00340 or HMPREF1222_RS08450.
- ATP + CoA + Fatty acid (Anteiso-C15:0) <=> fa4coa,Anteiso-C15:0 CoA Anteisopentadecanoyl-CoA + AMP + Diphosphate in the cytosol. fatty-acid--CoA ligase (ANTEISO15) (EC 6.2.1.3), encoded by HMPREF1222_RS03925 or HMPREF1222_RS00340 or HMPREF1222_RS04290 or HMPREF1222_RS08450. MetaNetX MNXR27602.
- ATP + CoA + Fatty acid (Anteiso-C17:0) <=> fa12coa,Anteiso-C17:0 CoA Anteisoheptadecanoyl-CoA + AMP + Diphosphate in the cytosol. fatty-acid--CoA ligase (ANTEISO17) (EC 6.2.1.3), encoded by HMPREF1222_RS08450 or HMPREF1222_RS04290 or HMPREF1222_RS00340 or HMPREF1222_RS03925. MetaNetX MNXR27605.
- ATP + CoA + Fatty acid (Iso-C14:0) <=> AMP + fa1coa,Iso-C14:0 CoA Isotetradecanoyl-CoA + Diphosphate in the cytosol. fatty-acid--CoA ligase (ISO14) (EC 6.2.1.3), encoded by HMPREF1222_RS04290 or HMPREF1222_RS03925 or HMPREF1222_RS00340 or HMPREF1222_RS08450. MetaNetX MNXR27601.
- ATP + CoA + Fatty acid (Iso-C15:0) <=> AMP + fa3coa,Iso-C15:0 CoA Isopentadecanoyl-CoA + Diphosphate in the cytosol. fatty-acid--CoA ligase (ISO15) (EC 6.2.1.3), encoded by HMPREF1222_RS08450 or HMPREF1222_RS03925 or HMPREF1222_RS00340 or HMPREF1222_RS04290. MetaNetX MNXR27603.
- ATP + CoA + Fatty acid (iso-C16:0) <=> AMP + fa6coa,Iso-C16:0 CoA Isohexadecanoyl-CoA + Diphosphate in the cytosol. fatty-acid--CoA ligase (ISO16) (EC 6.2.1.3), encoded by HMPREF1222_RS03925 or HMPREF1222_RS00340 or HMPREF1222_RS04290 or HMPREF1222_RS08450. MetaNetX MNXR27604.
- ATP + CoA + Fatty acid (Iso-C17:0) <=> AMP + fa11coa, Iso-C17:0 CoA Isoheptadecanoyl-CoA + Diphosphate in the cytosol. fatty-acid--CoA ligase (ISO17) (EC 6.2.1.3), encoded by HMPREF1222_RS08450 or HMPREF1222_RS03925 or HMPREF1222_RS00340 or HMPREF1222_RS04290. MetaNetX MNXR27606.
- Acetoacetyl-CoA + H+ + NADH <=> (S)-3-hydroxybutanoyl-CoA(4-) + NAD+ in the cytosol. 3-hydroxyacyl-CoA dehydrogenase (acetoacetyl-CoA) (EC 1.1.1.35), encoded by unknown gene and HMPREF1222_RS11200. MetaNetX MNXR2899.
- 3-Oxohexanoyl-CoA + H+ + NADH <=> (S)-3-Hydroxyhexanoyl-CoA + NAD+ in the cytosol. 3-hydroxyacyl-CoA dehydrogenase (3-oxohexanoyl-CoA) (EC 1.1.1.35), encoded by unknown gene and HMPREF1222_RS11200. MetaNetX MNXR2901.
- 3-Oxooctanoyl-CoA + H+ + NADH <=> (S)-3-Hydroxyoctanoyl-CoA + NAD+ in the cytosol. 3-hydroxyacyl-CoA dehydrogenase (3-oxooctanoyl-CoA) (EC 1.1.1.35), encoded by unknown gene and HMPREF1222_RS11200. MetaNetX MNXR2902.
- 3-Oxodecanoyl-CoA + H+ + NADH <=> (S)-3-Hydroxydecanoyl-CoA + NAD+ in the cytosol. 3-hydroxyacyl-CoA dehydrogenase (3-oxodecanoyl-CoA) (EC 1.1.1.35), encoded by HMPREF1222_RS11200 and unknown gene. MetaNetX MNXR2903.
- 3-Oxododecanoyl-CoA + H+ + NADH <=> (S)-3-Hydroxydodecanoyl-CoA + NAD+ in the cytosol. 3-hydroxyacyl-CoA dehydrogenase (3-oxododecanoyl-CoA) (EC 1.1.1.35), encoded by HMPREF1222_RS11200 and unknown gene. MetaNetX MNXR2904.
- 3-Oxotetradecanoyl-CoA + H+ + NADH <=> (S)-3-Hydroxytetradecanoyl-CoA + NAD+ in the cytosol. 3-hydroxyacyl-CoA dehydrogenase (3-oxotetradecanoyl-CoA) (EC 1.1.1.35), encoded by unknown gene and HMPREF1222_RS11200. MetaNetX MNXR2905.
- 3-oxopalmitoyl-CoA(4-) + H+ + NADH <=> (S)-3-Hydroxyhexadecanoyl-CoA + NAD+ in the cytosol. 3-hydroxyacyl-CoA dehydrogenase (3-oxohexadecanoyl-CoA) (EC 1.1.1.35), encoded by unknown gene and HMPREF1222_RS11200. MetaNetX MNXR2906.
- (2S,3S)-3-hydroxy-2-methylbutanoyl-CoA(4-) + NAD+ <=> 2-methylacetoacetyl-CoA(4-) + H+ + NADH in the cytosol. 3-hydroxyacyl-CoA dehydrogenase (2-Methylacetoacetyl-CoA) (EC 1.1.1.35), encoded by HMPREF1222_RS11200 and unknown gene. MetaNetX MNXR2909.
- (3S)-3-Hydroxyadipyl-CoA + NAD+ => H+ + NADH + 3-Oxoadipyl-CoA in the cytosol. 3-hydroxyadipyl-CoA dehydrogenase (NADH) (EC 1.1.1.35), encoded by HMPREF1222_RS11200 and unknown gene. MetaNetX MNXR60328.
- (R)-3-Hydroxydecanoyl-[acyl-carrier protein] => H2O + trans-Dec-2-enoyl-[acyl-carrier protein] in the cytosol. 3-hydroxyacyl-[acyl-carrier-protein] dehydratase (n-C10:0) (EC 4.2.1.59), no gene assigned. MetaNetX MNXR68167.
- H+ + NADH + trans-Dec-2-enoyl-[acyl-carrier protein] => Decanoyl-ACP (n-C10:0ACP) + NAD+ in the cytosol. enoyl-[acyl-carrier-protein] reductase (NADH) (n-C10:0) (EC 1.3.1.9), no gene assigned. MetaNetX MNXR68768.
- Decanoyl-ACP (n-C10:0ACP) + H+ + Malonyl-[acyl-carrier protein] => 3-Oxododecanoyl-[acyl-carrier protein] + acyl carrier protein + CO2 in the cytosol. 3-oxoacyl-[acyl-carrier-protein] synthase (n-C12:0) (EC 2.3.1.41), encoded by (HMPREF1222_RS07975 or fabF [HMPREF1222_RS08710]) and HMPREF1222_RS08695. MetaNetX MNXR81381.
- 3-Oxododecanoyl-[acyl-carrier protein] + H+ + NADPH <=> (R)-3-Hydroxydodecanoyl-[acyl-carrier protein] + NADP+ in the cytosol. 3-oxoacyl-[acyl-carrier-protein] reductase (n-C12:0) (EC 1.1.1.100), encoded by fabG [HMPREF1222_RS08705]. MetaNetX MNXR68184.
- (R)-3-Hydroxydodecanoyl-[acyl-carrier protein] => H2O + trans-Dodec-2-enoyl-[acyl-carrier protein] in the cytosol. 3-hydroxyacyl-[acyl-carrier-protein] dehydratase (n-C12:0) (EC 4.2.1.59), no gene assigned. MetaNetX MNXR68168.
- H+ + NADH + trans-Dodec-2-enoyl-[acyl-carrier protein] => Dodecanoyl-ACP (n-C12:0ACP) + NAD+ in the cytosol. enoyl-[acyl-carrier-protein] reductase (NADH) (n-C12:0) (EC 1.3.1.9), no gene assigned. MetaNetX MNXR68770.
- Dodecanoyl-ACP (n-C12:0ACP) + H+ + Malonyl-[acyl-carrier protein] => 3-Oxotetradecanoyl-[acyl-carrier protein] + acyl carrier protein + CO2 in the cytosol. 3-oxoacyl-[acyl-carrier-protein] synthase (n-C14:0) (EC 2.3.1.41), encoded by HMPREF1222_RS08695 and (HMPREF1222_RS07975 or fabF [HMPREF1222_RS08710]). MetaNetX MNXR81382.
- 3-Oxotetradecanoyl-[acyl-carrier protein] + H+ + NADPH <=> (R)-3-Hydroxytetradecanoyl-[acyl-carrier protein] + NADP+ in the cytosol. 3-oxoacyl-[acyl-carrier-protein] reductase (n-C14:0) (EC 1.1.1.100), encoded by fabG [HMPREF1222_RS08705]. MetaNetX MNXR68185.
- (R)-3-Hydroxytetradecanoyl-[acyl-carrier protein] => H2O + trans-Tetradec-2-enoyl-[acyl-carrier protein] in the cytosol. 3-hydroxyacyl-[acyl-carrier-protein] dehydratase (n-C14:0) (EC 4.2.1.59), no gene assigned. MetaNetX MNXR68170.
- H+ + NADH + trans-Tetradec-2-enoyl-[acyl-carrier protein] => Myristoyl-ACP (n-C14:0ACP) + NAD+ in the cytosol. enoyl-[acyl-carrier-protein] reductase (NADH) (n-C14:0) (EC 1.3.1.9), no gene assigned. MetaNetX MNXR68773.
- H+ + Malonyl-[acyl-carrier protein] + Myristoyl-ACP (n-C14:0ACP) => 3-Oxohexadecanoyl-[acyl-carrier protein] + acyl carrier protein + CO2 in the cytosol. 3-oxoacyl-[acyl-carrier-protein] synthase (n-C16:0) (EC 2.3.1.41), encoded by (HMPREF1222_RS07975 or fabF [HMPREF1222_RS08710]) and HMPREF1222_RS08695. MetaNetX MNXR81383.
- 3-Oxohexadecanoyl-[acyl-carrier protein] + H+ + NADPH <=> R-3-hydroxypalmitoyl-[acyl-carrier protein] + NADP+ in the cytosol. 3-oxoacyl-[acyl-carrier-protein] reductase (n-C16:0) (EC 1.1.1.100), encoded by fabG [HMPREF1222_RS08705]. MetaNetX MNXR68186.
- R-3-hydroxypalmitoyl-[acyl-carrier protein] => H2O + trans-Hexadec-2-enoyl-[acyl-carrier protein] in the cytosol. 3-hydroxyacyl-[acyl-carrier-protein] dehydratase (n-C16:0) (EC 4.2.1.59), no gene assigned. MetaNetX MNXR68172.
- H+ + NADH + trans-Hexadec-2-enoyl-[acyl-carrier protein] => NAD+ + Palmitoyl-ACP (n-C16:0ACP) in the cytosol. enoyl-[acyl-carrier-protein] reductase (NADH) (n-C16:0) (EC 1.3.1.9), no gene assigned. MetaNetX MNXR74372.
- H+ + Malonyl-[acyl-carrier protein] + Palmitoyl-ACP (n-C16:0ACP) => 3-Oxooctadecanoyl-[acyl-carrier protein] + acyl carrier protein + CO2 in the cytosol. 3-oxoacyl-[acyl-carrier-protein] synthase (n-C18:0) (EC 2.3.1.41), encoded by (HMPREF1222_RS07975 or fabF [HMPREF1222_RS08710]) and HMPREF1222_RS08695. MetaNetX MNXR79893.
- 3-Oxooctadecanoyl-[acyl-carrier protein] + H+ + NADPH <=> (R)-3-Hydroxyoctadecanoyl-[acyl-carrier protein] + NADP+ in the cytosol. 3-oxoacyl-[acyl-carrier-protein] reductase (n-C18:0) (EC 1.1.1.100), encoded by fabG [HMPREF1222_RS08705]. MetaNetX MNXR27735.
- (R)-3-Hydroxyoctadecanoyl-[acyl-carrier protein] => H2O + trans-octadec-2-enoyl-[acyl-carrier protein] in the cytosol. 3-hydroxyacyl-[acyl-carrier-protein] dehydratase (n-C18:0) (EC 4.2.1.59), no gene assigned. MetaNetX MNXR27736.
- H+ + NADH + trans-octadec-2-enoyl-[acyl-carrier protein] => NAD+ + Octadecanoyl-ACP (n-C18:0ACP) in the cytosol. enoyl-[acyl-carrier-protein] reductase (NADH) (n-C18:0) (EC 1.3.1.9), no gene assigned. MetaNetX MNXR27738.
- acyl carrier protein + CO2 + H2O + Myristoyl-ACP (n-C14:0ACP) + 2 NADP+ => Dodecanoyl-ACP (n-C12:0ACP) + 3 H+ + Malonyl-[acyl-carrier protein] + 2 NADPH in the cytosol. Fatty-acyl-ACP synthase (n-C14:0ACP), reversed, no gene assigned. MetaNetX MNXR55397.
- H+ + Malonyl-[acyl-carrier protein] + Octanoyl-ACP (n-C8:0ACP) => 3-Oxodecanoyl-[acyl-carrier protein] + acyl carrier protein + CO2 in the cytosol. 3-oxoacyl-[acyl-carrier-protein] synthase (n-C10:0) (EC 2.3.1.41), encoded by (HMPREF1222_RS07975 or fabF [HMPREF1222_RS08710]) and HMPREF1222_RS08695. MetaNetX MNXR81380.
- 3-Oxodecanoyl-[acyl-carrier protein] + H+ + NADPH <=> (R)-3-Hydroxydecanoyl-[acyl-carrier protein] + NADP+ in the cytosol. 3-oxoacyl-[acyl-carrier-protein] reductase (n-C10:0) (EC 1.1.1.100), encoded by fabG [HMPREF1222_RS08705]. MetaNetX MNXR68183.
- 10-methyl-undecanoyl-ACP + H+ + Malonyl-[acyl-carrier protein] => 12-methyl-3-oxo-tridecanoyl-ACP + acyl carrier protein + CO2 in the cytosol. 10-methyl-undecanoyl-ACPmalonyl-[acyl-carrier-protein] C-acyltransferase (decarboxylating) (EC 2.3.1.41), encoded by (fabF [HMPREF1222_RS08710] or HMPREF1222_RS07975) and HMPREF1222_RS08695. MetaNetX MNXR47572.
- 12-methyl-3-oxo-tridecanoyl-ACP + H+ + NADPH <=> 12-methyl-3-hydroxy-tridecanoyl-ACP + NADP+ in the cytosol. 12-methyl-3-oxo-tridecanoyl-ACPNADP+ oxidoreductase (EC 1.1.1.100), encoded by fabG [HMPREF1222_RS08705]. MetaNetX MNXR27700.
- 10-methyl-dodecanoyl-ACP + H+ + Malonyl-[acyl-carrier protein] => 12-methyl-3-oxo-tetra-decanoyl-ACP + acyl carrier protein + CO2 in the cytosol. 10-methyl-dodecanoyl-ACPmalonyl-[acyl-carrier-protein] C-acyltransferase (decarboxylating) (EC 2.3.1.41), encoded by (fabF [HMPREF1222_RS08710] or HMPREF1222_RS07975) and HMPREF1222_RS08695. MetaNetX MNXR47558.
- 12-methyl-3-oxo-tetra-decanoyl-ACP + H+ + NADPH <=> 12-methyl-3-hydroxy-tetra-decanoyl-ACP + NADP+ in the cytosol. 12-methyl-3-oxo-tetra-decanoyl-ACPNADP+ oxidoreductase (EC 1.1.1.100), encoded by fabG [HMPREF1222_RS08705]. MetaNetX MNXR27650.
- 12-methyl-3-hydroxy-tetra-decanoyl-ACP => 12-methyl-trans-tetra-dec-2-enoyl-ACP + H2O in the cytosol. 12-methyl-3-hydroxy-tetra-decanoyl-ACP hydro-lyase (EC 4.2.1.59), no gene assigned. MetaNetX MNXR27651.
- 12-methyl-trans-tetra-dec-2-enoyl-ACP + H+ + NADH => 12-methyl-tetra-decanoyl-ACP + NAD+ in the cytosol. 12-methyl-trans-tetra-dec-2-enoyl-ACPNAD+ oxidoreductase (A-specific) (EC 1.3.1.9), no gene assigned. MetaNetX MNXR27711.
- 12-methyl-tetra-decanoyl-ACP + H+ + Malonyl-[acyl-carrier protein] => 14-methyl-3-oxo-hexa-decanoyl-ACP + acyl carrier protein + CO2 in the cytosol. 12-methyl-tetra-decanoyl-ACPmalonyl-[acyl-carrier-protein] C-acyltransferase (decarboxylating) (EC 2.3.1.41), encoded by HMPREF1222_RS08695 and (HMPREF1222_RS07975 or fabF [HMPREF1222_RS08710]). MetaNetX MNXR47559.
- 14-methyl-3-oxo-hexa-decanoyl-ACP + H+ + NADPH <=> 14-methyl-3-hydroxy-hexa-decanoyl-ACP + NADP+ in the cytosol. 14-methyl-3-oxo-hexa-decanoyl-ACPNADP+ oxidoreductase (EC 1.1.1.100), encoded by fabG [HMPREF1222_RS08705]. MetaNetX MNXR27654.
- 14-methyl-3-hydroxy-hexa-decanoyl-ACP => 14-methyl-trans-hexa-dec-2-enoyl-ACP + H2O in the cytosol. 14-methyl-3-hydroxy-hexa-decanoyl-ACP hydro-lyase (EC 4.2.1.59), no gene assigned. MetaNetX MNXR27655.
- 14-methyl-trans-hexa-dec-2-enoyl-ACP + H+ + NADPH => 14-methyl-hexa-decanoyl-ACP + NADP+ in the cytosol. 14mtpalm2eACP[c][e]:nad[c]P+ oxidoreductase (A-specific) (EC 1.3.1.10), no gene assigned. MetaNetX MNXR27656.
- 11-methyl-dodecanoyl-ACP + H+ + Malonyl-[acyl-carrier protein] => 13-methyl-3-oxo-tetra-decanoyl-ACP + acyl carrier protein + CO2 in the cytosol. 11-methyl-dodecanoyl-ACPmalonyl-[acyl-carrier-protein] C-acyltransferase (decarboxylating) (EC 2.3.1.41), encoded by HMPREF1222_RS08695 and (HMPREF1222_RS07975 or fabF [HMPREF1222_RS08710]). MetaNetX MNXR47565.
- 13-methyl-3-oxo-tetra-decanoyl-ACP + H+ + NADPH <=> 13-methyl-3-hydroxy-tetra-decanoyl-ACP + NADP+ in the cytosol. 13-methyl-3-oxo-tetra-decanoyl-ACPNADP+ oxidoreductase (EC 1.1.1.100), encoded by fabG [HMPREF1222_RS08705]. MetaNetX MNXR27675.
- 13-methyl-3-hydroxy-tetra-decanoyl-ACP => 13-methyl-trans-tetra-dec-2-enoyl-ACP + H2O in the cytosol. 13-methyl-3-hydroxy-tetra-decanoyl-ACP hydro-lyase (EC 4.2.1.59), no gene assigned. MetaNetX MNXR27676.
- 13-methyl-trans-tetra-dec-2-enoyl-ACP + H+ + NADH => 13-methyl-tetra-decanoyl-ACP + NAD+ in the cytosol. 13-methyl-trans-tetra-dec-2-enoyl-ACPNAD+ oxidoreductase (A-specific) (EC 1.3.1.9), no gene assigned. MetaNetX MNXR27717.
- 13-methyl-tetra-decanoyl-ACP + H+ + Malonyl-[acyl-carrier protein] => 15-methyl-3-oxo-hexa-decanoyl-ACP + acyl carrier protein + CO2 in the cytosol. 13-methyl-tetra-decanoyl-ACPmalonyl-[acyl-carrier-protein] C-acyltransferase (decarboxylating) (EC 2.3.1.41), encoded by (HMPREF1222_RS07975 or fabF [HMPREF1222_RS08710]) and HMPREF1222_RS08695. MetaNetX MNXR47566.
- 15-methyl-3-oxo-hexa-decanoyl-ACP + H+ + NADPH <=> 15-methyl-3-hydroxy-hexa-decanoyl-ACP + NADP+ in the cytosol. 15-methyl-3-oxo-hexa-decanoyl-ACPNADP+ oxidoreductase (EC 1.1.1.100), encoded by fabG [HMPREF1222_RS08705]. MetaNetX MNXR27679.
- 15-methyl-3-hydroxy-hexa-decanoyl-ACP => 15-methyl-trans-hexa-dec-2-enoyl-ACP + H2O in the cytosol. 15-methyl-3-hydroxy-hexa-decanoyl-ACP hydro-lyase (EC 4.2.1.59), no gene assigned. MetaNetX MNXR27680.
- 15-methyl-trans-hexa-dec-2-enoyl-ACP + H+ + NADPH => 15-methyl-hexa-decanoyl-ACP + NADP+ in the cytosol. 15mtpalm2eACP[c][e]:nad[c]P+ oxidoreductase (A-specific) (EC 1.3.1.10), no gene assigned. MetaNetX MNXR27681.
- 12-methyl-tridecanoyl-ACP + H+ + Malonyl-[acyl-carrier protein] => 14-methyl-3-oxo-pentadecanoyl-ACP + acyl carrier protein + CO2 in the cytosol. 12-methyl-tridecanoyl-ACPmalonyl-[acyl-carrier-protein] C-acyltransferase (decarboxylating) (EC 2.3.1.41), encoded by (fabF [HMPREF1222_RS08710] or HMPREF1222_RS07975) and HMPREF1222_RS08695. MetaNetX MNXR47573.
- 14-methyl-3-oxo-pentadecanoyl-ACP + H+ + NADPH <=> 14-methyl-3-hydroxy-pentadecanoyl-ACP + NADP+ in the cytosol. 14-methyl-3-oxo-pentadecanoyl-ACPNADP+ oxidoreductase (EC 1.1.1.100), encoded by fabG [HMPREF1222_RS08705]. MetaNetX MNXR27704.
- 2-methylpropionyl-ACP,isobutyryl-ACP + H+ + Malonyl-[acyl-carrier protein] => 4-methyl-3-oxo-pentanoyl-ACP + acyl carrier protein + CO2 in the cytosol. 2-methylpropionyl-ACPmalonyl-[acyl-carrier-protein] C-acyltransferase (decarboxylating) (EC 2.3.1.41), encoded by HMPREF1222_RS08695 and (fabF [HMPREF1222_RS08710] or HMPREF1222_RS07975). MetaNetX MNXR47568.
- 4-methyl-3-oxo-pentanoyl-ACP + H+ + NADPH <=> 4-methyl-3-hydroxy-pentanoyl-ACP + NADP+ in the cytosol. 4-methyl-3-oxo-pentanoyl-ACPNADP+ oxidoreductase (EC 1.1.1.100), encoded by fabG [HMPREF1222_RS08705]. MetaNetX MNXR27684.
- 3-methylbutanoyl-ACP,isovaleryl-ACP + H+ + Malonyl-[acyl-carrier protein] => 5-methyl-3-oxo-hexanoyl-ACP + acyl carrier protein + CO2 in the cytosol. 3-methylbutanoyl-ACPmalonyl-[acyl-carrier-protein] C-acyltransferase (decarboxylating) (EC 2.3.1.41), encoded by (HMPREF1222_RS07975 or fabF [HMPREF1222_RS08710]) and HMPREF1222_RS08695. MetaNetX MNXR47561.
- 5-methyl-3-oxo-hexanoyl-ACP + H+ + NADPH <=> 5-methyl-3-hydroxy-hexanoyl-ACP + NADP+ in the cytosol. 5-methyl-3-oxo-hexanoyl-ACPNADP+ oxidoreductase (EC 1.1.1.100), encoded by fabG [HMPREF1222_RS08705]. MetaNetX MNXR27659.
- 5-methyl-3-hydroxy-hexanoyl-ACP => 5-methyl-trans-hex-2-enoyl-ACP + H2O in the cytosol. 5-methyl-3-hydroxy-hexanoyl-ACP hydro-lyase (EC 4.2.1.59), no gene assigned. MetaNetX MNXR27660.
- 5-methyl-trans-hex-2-enoyl-ACP + H+ + NADPH => 5-methyl-hexanoyl-ACP + NADP+ in the cytosol. 5mthex2eACP[c][e]:nad[c]P+ oxidoreductase (A-specific) (EC 1.3.1.10), no gene assigned. MetaNetX MNXR27661.
- 5-methyl-hexanoyl-ACP + H+ + Malonyl-[acyl-carrier protein] => 7-methyl-3-oxo-octanoyl-ACP + acyl carrier protein + CO2 in the cytosol. 5-methyl-hexanoyl-ACPmalonyl-[acyl-carrier-protein] C-acyltransferase (decarboxylating) (EC 2.3.1.41), encoded by (HMPREF1222_RS07975 or fabF [HMPREF1222_RS08710]) and HMPREF1222_RS08695. MetaNetX MNXR47562.
- 7-methyl-3-oxo-octanoyl-ACP + H+ + NADPH <=> 7-methyl-3-hydroxy-octanoyl-ACP + NADP+ in the cytosol. 7-methyl-3-oxo-octanoyl-ACPNADP+ oxidoreductase (EC 1.1.1.100), encoded by fabG [HMPREF1222_RS08705]. MetaNetX MNXR27663.
- 7-methyl-3-hydroxy-octanoyl-ACP => 7-methyl-trans-oct-2-enoyl-ACP + H2O in the cytosol. 7-methyl-3-hydroxy-octanoyl-ACP hydro-lyase (EC 4.2.1.59), no gene assigned. MetaNetX MNXR27664.
- 7-methyl-trans-oct-2-enoyl-ACP + H+ + NADPH => 7-methyl-octanoyl-ACP + NADP+ in the cytosol. 7mtoct2eACP[c][e]:nad[c]P+ oxidoreductase (A-specific) (EC 1.3.1.10), no gene assigned. MetaNetX MNXR27665.
- 7-methyl-octanoyl-ACP + H+ + Malonyl-[acyl-carrier protein] => 9-methyl-3-oxo-decanoyl-ACP + acyl carrier protein + CO2 in the cytosol. 7-methyl-octanoyl-ACPmalonyl-[acyl-carrier-protein] C-acyltransferase (decarboxylating) (EC 2.3.1.41), encoded by HMPREF1222_RS08695 and (HMPREF1222_RS07975 or fabF [HMPREF1222_RS08710]). MetaNetX MNXR47563.
- 9-methyl-3-oxo-decanoyl-ACP + H+ + NADPH <=> 9-methyl-3-hydroxy-decanoyl-ACP + NADP+ in the cytosol. 9-methyl-3-oxo-decanoyl-ACPNADP+ oxidoreductase (EC 1.1.1.100), encoded by fabG [HMPREF1222_RS08705]. MetaNetX MNXR27667.
- 9-methyl-3-hydroxy-decanoyl-ACP => 9-methyl-trans-dec-2-enoyl-ACP + H2O in the cytosol. 9-methyl-3-hydroxy-decanoyl-ACP hydro-lyase (EC 4.2.1.59), no gene assigned. MetaNetX MNXR27668.
- 9-methyl-trans-dec-2-enoyl-ACP + H+ + NADH => 9-methyl-decanoyl-ACP + NAD+ in the cytosol. 9-methyl-trans-dec-2-enoyl-ACPNAD+ oxidoreductase (A-specific) (EC 1.3.1.9), no gene assigned. MetaNetX MNXR27715.
- 9-methyl-decanoyl-ACP + H+ + Malonyl-[acyl-carrier protein] => 11-methyl-3-oxo-dodecanoyl-ACP + acyl carrier protein + CO2 in the cytosol. 9-methyl-decanoyl-ACPmalonyl-[acyl-carrier-protein] C-acyltransferase (decarboxylating) (EC 2.3.1.41), encoded by HMPREF1222_RS08695 and (HMPREF1222_RS07975 or fabF [HMPREF1222_RS08710]). MetaNetX MNXR47564.
- 11-methyl-3-oxo-dodecanoyl-ACP + H+ + NADPH <=> 11-methyl-3-hydroxy-dodecanoyl-ACP + NADP+ in the cytosol. 11-methyl-3-oxo-dodecanoyl-ACPNADP+ oxidoreductase (EC 1.1.1.100), encoded by fabG [HMPREF1222_RS08705]. MetaNetX MNXR27671.
- 11-methyl-3-hydroxy-dodecanoyl-ACP => 11-methyl-trans-dodec-2-enoyl-ACP + H2O in the cytosol. 11-methyl-3-hydroxy-dodecanoyl-ACP hydro-lyase (EC 4.2.1.59), no gene assigned. MetaNetX MNXR27672.
- 11-methyl-trans-dodec-2-enoyl-ACP + H+ + NADH => 11-methyl-dodecanoyl-ACP + NAD+ in the cytosol. 11-methyl-trans-dodec-2-enoyl-ACPNAD+ oxidoreductase (A-specific) (EC 1.3.1.9), no gene assigned. MetaNetX MNXR27716.
- 2-methylbutanoyl-ACP,2-methylbutyryl-ACP + H+ + Malonyl-[acyl-carrier protein] => 4-methyl-3-oxo-hexanoyl-ACP + acyl carrier protein + CO2 in the cytosol. 4-methyl-3-oxo-hexanoyl-ACPmalonyl-[acyl-carrier-protein] C-acyltransferase (decarboxylating) (EC 2.3.1.41), encoded by (HMPREF1222_RS07975 or fabF [HMPREF1222_RS08710]) and HMPREF1222_RS08695. MetaNetX MNXR47554.
- 4-methyl-3-oxo-hexanoyl-ACP + H+ + NADPH <=> 4-methyl-3-hydroxy-hexanoyl-ACP + NADP+ in the cytosol. 4-methyl-3-oxo-hexanoyl-ACPNADP+ oxidoreductase (EC 1.1.1.100), encoded by fabG [HMPREF1222_RS08705]. MetaNetX MNXR27634.
- 4-methyl-3-hydroxy-hexanoyl-ACP => 4-methyl-trans-hex-2-enoyl-ACP + H2O in the cytosol. 4-methyl-3-hydroxy-hexanoyl-ACP hydro-lyase (EC 4.2.1.59), no gene assigned. MetaNetX MNXR27635.
- 4-methyl-trans-hex-2-enoyl-ACP + H+ + NADPH => 4-methyl-hexanoyl-ACP + NADP+ in the cytosol. 4mthex2eACP[c][e]:nad[c]P+ oxidoreductase (A-specific) (EC 1.3.1.10), no gene assigned. MetaNetX MNXR27636.
- 4-methyl-hexanoyl-ACP + H+ + Malonyl-[acyl-carrier protein] => 6-methyl-3-oxo-octanoyl-ACP + acyl carrier protein + CO2 in the cytosol. 4-methyl-hexanoyl-ACPmalonyl-[acyl-carrier-protein] C-acyltransferase (decarboxylating) (EC 2.3.1.41), encoded by (fabF [HMPREF1222_RS08710] or HMPREF1222_RS07975) and HMPREF1222_RS08695. MetaNetX MNXR47555.
- 6-methyl-3-oxo-octanoyl-ACP + H+ + NADPH <=> 6-methyl-3-hydroxy-octanoyl-ACP + NADP+ in the cytosol. 6-methyl-3-oxo-octanoyl-ACPNADP+ oxidoreductase (EC 1.1.1.100), encoded by fabG [HMPREF1222_RS08705]. MetaNetX MNXR27638.
- 6-methyl-3-hydroxy-octanoyl-ACP => 6-methyl-trans-oct-2-enoyl-ACP + H2O in the cytosol. 6-methyl-3-hydroxy-octanoyl-ACP hydro-lyase (EC 4.2.1.59), no gene assigned. MetaNetX MNXR27639.
- 6-methyl-trans-oct-2-enoyl-ACP + H+ + NADH => 6-methyl-octanoyl-ACP + NAD+ in the cytosol. 6-methyl-trans-oct-2-enoyl-ACPNAD+ oxidoreductase (A-specific) (EC 1.3.1.9), no gene assigned. MetaNetX MNXR27708.
- 6-methyl-octanoyl-ACP + H+ + Malonyl-[acyl-carrier protein] => 8-methyl-3-oxo-decanoyl-ACP + acyl carrier protein + CO2 in the cytosol. 6-methyl-octanoyl-ACPmalonyl-[acyl-carrier-protein] C-acyltransferase (decarboxylating) (EC 2.3.1.41), encoded by (fabF [HMPREF1222_RS08710] or HMPREF1222_RS07975) and HMPREF1222_RS08695. MetaNetX MNXR47556.
- 8-methyl-3-oxo-decanoyl-ACP + H+ + NADPH <=> 8-methyl-3-hydroxy-decanoyl-ACP + NADP+ in the cytosol. 8-methyl-3-oxo-decanoyl-ACPNADP+ oxidoreductase (EC 1.1.1.100), encoded by fabG [HMPREF1222_RS08705]. MetaNetX MNXR27642.
- 8-methyl-3-hydroxy-decanoyl-ACP => 8-methyl-trans-dec-2-enoyl-ACP + H2O in the cytosol. 8-methyl-3-hydroxy-decanoyl-ACP hydro-lyase (EC 4.2.1.59), no gene assigned. MetaNetX MNXR27643.
- 8-methyl-trans-dec-2-enoyl-ACP + H+ + NADH => 8-methyl-decanoyl-ACP + NAD+ in the cytosol. 8-methyl-trans-dec-2-enoyl-ACPNAD+ oxidoreductase (A-specific) (EC 1.3.1.9), no gene assigned. MetaNetX MNXR27709.
- 8-methyl-decanoyl-ACP + H+ + Malonyl-[acyl-carrier protein] => 10-methyl-3-oxo-dodecanoyl-ACP + acyl carrier protein + CO2 in the cytosol. 8-methyl-decanoyl-ACPmalonyl-[acyl-carrier-protein] C-acyltransferase (decarboxylating) (EC 2.3.1.41), encoded by (fabF [HMPREF1222_RS08710] or HMPREF1222_RS07975) and HMPREF1222_RS08695. MetaNetX MNXR47557.
- 10-methyl-3-oxo-dodecanoyl-ACP + H+ + NADPH <=> 10-methyl-3-hydroxy-dodecanoyl-ACP + NADP+ in the cytosol. 10-methyl-3-oxo-dodecanoyl-ACPNADP+ oxidoreductase (EC 1.1.1.100), encoded by fabG [HMPREF1222_RS08705]. MetaNetX MNXR27646.
- 10-methyl-3-hydroxy-dodecanoyl-ACP => 10-methyl-trans-dodec-2-enoyl-ACP + H2O in the cytosol. 10-methyl-3-hydroxy-dodecanoyl-ACP hydro-lyase (EC 4.2.1.59), no gene assigned. MetaNetX MNXR27647.
- 10-methyl-trans-dodec-2-enoyl-ACP + H+ + NADPH => 10-methyl-dodecanoyl-ACP + NADP+ in the cytosol. 10mtddec2eACP[c][e]:nad[c]P+ oxidoreductase (A-specific) (EC 1.3.1.10), no gene assigned. MetaNetX MNXR27648.
- 4-methyl-pentanoyl-ACP + H+ + Malonyl-[acyl-carrier protein] => 6-methyl-3-oxo-heptanoyl-ACP + acyl carrier protein + CO2 in the cytosol. 4-methyl-pentanoyl-ACPmalonyl-[acyl-carrier-protein] C-acyltransferase (decarboxylating) (EC 2.3.1.41), encoded by (HMPREF1222_RS07975 or fabF [HMPREF1222_RS08710]) and HMPREF1222_RS08695. MetaNetX MNXR47569.
- 6-methyl-3-oxo-heptanoyl-ACP + H+ + NADPH <=> 6-methyl-3-hydroxy-heptanoyl-ACP + NADP+ in the cytosol. 6-methyl-3-oxo-heptanoyl-ACPNADP+ oxidoreductase (EC 1.1.1.100), encoded by fabG [HMPREF1222_RS08705]. MetaNetX MNXR27688.
- Butyryl-ACP (n-C4:0ACP) + H+ + Malonyl-[acyl-carrier protein] => 3-Oxohexanoyl-[acyl-carrier protein] + acyl carrier protein + CO2 in the cytosol. 3-oxoacyl-[acyl-carrier-protein] synthase (n-C6:0) (EC 2.3.1.41), encoded by HMPREF1222_RS08695 and (fabF [HMPREF1222_RS08710] or HMPREF1222_RS07975). MetaNetX MNXR81385.
- 3-Oxohexanoyl-[acyl-carrier protein] + H+ + NADPH <=> (R)-3-Hydroxyhexanoyl-[acyl-carrier protein] + NADP+ in the cytosol. 3-oxoacyl-[acyl-carrier-protein] reductase (n-C6:0) (EC 1.1.1.100), encoded by fabG [HMPREF1222_RS08705]. MetaNetX MNXR68190.
- (R)-3-Hydroxyhexanoyl-[acyl-carrier protein] => H2O + trans-Hex-2-enoyl-[acyl-carrier protein] in the cytosol. 3-hydroxyacyl-[acyl-carrier-protein] dehydratase (n-C6:0) (EC 4.2.1.59), no gene assigned. MetaNetX MNXR68177.
- H+ + NADH + trans-Hex-2-enoyl-[acyl-carrier protein] => Hexanoyl-ACP (n-C6:0ACP) + NAD+ in the cytosol. enoyl-[acyl-carrier-protein] reductase (NADH) (n-C6:0) (EC 1.3.1.9), no gene assigned. MetaNetX MNXR68780.
- H+ + Hexanoyl-ACP (n-C6:0ACP) + Malonyl-[acyl-carrier protein] => 3-Oxooctanoyl-[acyl-carrier protein] + acyl carrier protein + CO2 in the cytosol. 3-oxoacyl-[acyl-carrier-protein] synthase (n-C8:0) (EC 2.3.1.41), encoded by (HMPREF1222_RS07975 or fabF [HMPREF1222_RS08710]) and HMPREF1222_RS08695. MetaNetX MNXR81386.
- 3-Oxooctanoyl-[acyl-carrier protein] + H+ + NADPH <=> (R)-3-Hydroxyoctanoyl-[acyl-carrier protein] + NADP+ in the cytosol. 3-oxoacyl-[acyl-carrier-protein] reductase (n-C8:0) (EC 1.1.1.100), encoded by fabG [HMPREF1222_RS08705]. MetaNetX MNXR68191.
- (R)-3-Hydroxyoctanoyl-[acyl-carrier protein] => H2O + trans-Oct-2-enoyl-[acyl-carrier protein] in the cytosol. 3-hydroxyacyl-[acyl-carrier-protein] dehydratase (n-C8:0) (EC 4.2.1.59), no gene assigned. MetaNetX MNXR68178.
- H+ + NADH + trans-Oct-2-enoyl-[acyl-carrier protein] => NAD+ + Octanoyl-ACP (n-C8:0ACP) in the cytosol. enoyl-[acyl-carrier-protein] reductase (NADH) (n-C8:0) (EC 1.3.1.9), no gene assigned. MetaNetX MNXR68782.
- 6-methyl-heptanoyl-ACP + H+ + Malonyl-[acyl-carrier protein] => 8-methyl-3-oxo-nonanoyl-ACP + acyl carrier protein + CO2 in the cytosol. 6-methyl-heptanoyl-ACPmalonyl-[acyl-carrier-protein] C-acyltransferase (decarboxylating) (EC 2.3.1.41), encoded by (fabF [HMPREF1222_RS08710] or HMPREF1222_RS07975) and HMPREF1222_RS08695. MetaNetX MNXR47570.
- 8-methyl-3-oxo-nonanoyl-ACP + H+ + NADPH <=> 8-methyl-3-hydroxy-nonanoyl-ACP + NADP+ in the cytosol. 8-methyl-3-oxo-nonanoyl-ACPNADP+ oxidoreductase (EC 1.1.1.100), encoded by fabG [HMPREF1222_RS08705]. MetaNetX MNXR27692.
- 8-methyl-nonanoyl-ACP + H+ + Malonyl-[acyl-carrier protein] => 10-methyl-3-oxo-undecanoyl-ACP + acyl carrier protein + CO2 in the cytosol. 8-methyl-nonanoyl-ACPmalonyl-[acyl-carrier-protein] C-acyltransferase (decarboxylating) (EC 2.3.1.41), encoded by (fabF [HMPREF1222_RS08710] or HMPREF1222_RS07975) and HMPREF1222_RS08695. MetaNetX MNXR47571.
- 10-methyl-3-oxo-undecanoyl-ACP + H+ + NADPH <=> 10-methyl-3-hydroxy-undecanoyl-ACP + NADP+ in the cytosol. 10-methyl-3-oxo-undecanoyl-ACPNADP+ oxidoreductase (EC 1.1.1.100), encoded by fabG [HMPREF1222_RS08705]. MetaNetX MNXR27696.
- Acetyl-ACP + H+ + Malonyl-[acyl-carrier protein] => acyl carrier protein + Acetoacetyl-ACP + CO2 in the cytosol. beta-ketoacyl-ACP synthase (EC 2.3.1.41), encoded by (HMPREF1222_RS07975 or fabF [HMPREF1222_RS08710]) and HMPREF1222_RS08695. MetaNetX MNXR83172.
- Acetoacetyl-ACP + H+ + NADPH <=> (3R)-3-Hydroxyacyl-[acyl-carrier protein] + NADP+ in the cytosol. 3-oxoacyl-[acyl-carrier-protein] reductase (n-C4:0) (EC 1.1.1.100), encoded by fabG [HMPREF1222_RS08705]. MetaNetX MNXR74285.
- (3R)-3-Hydroxyacyl-[acyl-carrier protein] => But-2-enoyl-[acyl-carrier protein] + H2O in the cytosol. 3-hydroxyacyl-[acyl-carrier-protein] dehydratase (n-C4:0) (EC 4.2.1.59), no gene assigned. MetaNetX MNXR71008.
- But-2-enoyl-[acyl-carrier protein] + H+ + NADH => Butyryl-ACP (n-C4:0ACP) + NAD+ in the cytosol. enoyl-[acyl-carrier-protein] reductase (NADH) (n-C4:0) (EC 1.3.1.9), no gene assigned.

Genes: fabG, HMPREF1222_RS07975, fabF, HMPREF1222_RS08695, HMPREF1222_RS11205, HMPREF1222_RS08450, HMPREF1222_RS00340, HMPREF1222_RS03925, HMPREF1222_RS04290, HMPREF1222_RS11200

Subsystem: Fatty acid synthesis